Organism: Pelotomaculum thermopropionicum SI. Proteins placed by automatic annotation (unreviewed entries).

Sub-pathway: 2-oxobutanoate from pyruvate
Step 1 of 3: (R)-citramalate synthase (EC 2.3.3.21). Genes: LeuA (PTH_0535, A5D4W4)
  pyruvate + acetyl-CoA + H2O = (3R)-citramalate + CoA + H(+) [RHEA:19045]

Sub-pathway: L-isoleucine from 2-oxobutanoate
Step 1 of 4: acetolactate synthase (EC 2.2.1.6). Genes: IlvH (PTH_0736, A5D4B6), IlvB (PTH_0530, A5D4V9), IlvB (PTH_0527, A5D4Z2), IlvH (PTH_0528, A5D4Z3)
  2 pyruvate + H(+) = (2S)-2-acetolactate + CO2 [RHEA:25249]
Step 2 of 4: ketol-acid reductoisomerase (NADP(+)) (EC 1.1.1.86); ketol-acid reductoisomerase [NAD(P)(+)] (EC 1.1.1.383). Genes: IlvC (PTH_0529, A5D4V8)
  (2R)-2,3-dihydroxy-3-methylbutanoate + NADP(+) = (2S)-2-acetolactate + NADPH + H(+) [RHEA:22068]
  (2R,3R)-2,3-dihydroxy-3-methylpentanoate + NADP(+) = (S)-2-ethyl-2-hydroxy-3-oxobutanoate + NADPH + H(+) [RHEA:13493]
Step 3 of 4: dihydroxy-acid dehydratase (EC 4.2.1.9). Genes: IlvD (PTH_0526, A5D4Z1)
  (2R,3R)-2,3-dihydroxy-3-methylpentanoate = (S)-3-methyl-2-oxopentanoate + H2O [RHEA:27694]
  (2R)-2,3-dihydroxy-3-methylbutanoate = 3-methyl-2-oxobutanoate + H2O [RHEA:24809]
Step 4 of 4: branched-chain-amino-acid transaminase (EC 2.6.1.42). Genes: IlvE (PTH_0525, A5D4Z0)
  L-isoleucine + 2-oxoglutarate = (S)-3-methyl-2-oxopentanoate + L-glutamate [RHEA:24801]
  L-leucine + 2-oxoglutarate = 4-methyl-2-oxopentanoate + L-glutamate [RHEA:18321]
  L-valine + 2-oxoglutarate = 3-methyl-2-oxobutanoate + L-glutamate [RHEA:24813]

Pathway: L-isoleucine biosynthesis (amino-acid biosynthesis) in Pelotomaculum thermopropionicum SI.
